A KEGG organism pathway
Organism: Sus scrofa (pig) (Eukaryotes > Animals > Mammals > Artiodactyla)
Genes are placed on KEGG's reference pathway by orthology. The organism may not use every step.

[Interactions and regulation (reference wiring, genes placed by orthology)]
- CSF1 activates CSF1R.
- CSF1R indirectly activates GRB2 and PIK3R3 group (PIK3R3, PIK3R1, PIK3R2, PIK3CD, PIK3CA, PIK3CB).
- GRB2 indirectly activates MAPK1/MAPK3.
- PIK3R3 group indirectly activates AKT1/AKT2/AKT3.
- IFNG activates IFNGR1/IFNGR2.
- IFNGR1/IFNGR2 indirectly activates STAT1.
- STAT1 indirectly inhibits TRAF6/TRAF2.
- TRAF6/TRAF2 activates the complex of MAP3K7 + TAB1/TAB2.
- TRAF6/TRAF2 binds LCK/FYN and GAB2.
- TRAF6/TRAF2 indirectly activates RAC1 and MAP3K14.
- LCK/FYN indirectly activates PIK3R3 group.
- MAP3K14 activates CHUK by phosphorylation.
- CHUK activates RELB/NFKB2 by phosphorylation.
- RELB/NFKB2 induces expression of NFATC2/NFATC1 and IFNB1.
- GAB2 binds PLCG2.
- RAC1 activates NOX1 group (NOX1, CYBA, NCF2, NCF1, NCF4).
- IL1A/IL1B2/IL1B activates IL1R1.
- IL1R1 indirectly activates TRAF6/TRAF2.
- CYLD inhibits TRAF6/TRAF2.
- CYLD binds SQSTM1.
- SQSTM1 binds TRAF6/TRAF2.
- TNF activates TNFRSF1A.
- TNFRSF1A activates TRAF6/TRAF2.
- TGFB1/TGFB2 activates TGFBR1/TGFBR2.
- TNFRSF11B inhibits TNFSF11.
- TNFSF11 activates TNFRSF11A.
- TNFRSF11A activates TRAF6/TRAF2.
- TNFRSF11A indirectly activates BTK/TEC.
- TNFRSF11A indirectly activates FCGR1A group (FCGR1A, FCGR2A, FCGR2B, FCGR3A) and TYROBP by phosphorylation.
- BTK/TEC activates PLCG2 by phosphorylation.
- BTK/TEC binds BLNK/LCP2.
- BLNK/LCP2 binds PLCG2.
- FHL2 inhibits TRAF6/TRAF2.
- MAP3K7 indirectly activates MAP2K1, MAP2K6 and MAP2K7 by phosphorylation.
- MAP3K7 activates IKBKB by phosphorylation.
- IKBKB phosphorylates NFKBIA.
- NFKBIA dissociates from NFKB1/RELA.
- NFKB1/RELA induces expression of NFATC2/NFATC1 and IFNB1.
- MAP2K6 activates MAPK13 group (MAPK13, MAPK14, MAPK11, MAPK12) by phosphorylation.
- MAPK13 group activates FOS group (FOS, FOSL1, FOSL2, FOSB, JUN, JUND, JUNB) by phosphorylation.
- FOS group induces expression of NFATC2/NFATC1, IFNB1, CTSK, ACP5, CALCR and ITGB3.
- MAP2K7 activates MAPK10/MAPK9/MAPK8 by phosphorylation.
- MAPK10/MAPK9/MAPK8 activates FOS group by phosphorylation.
- The complex of OSCAR group (OSCAR, PIGE-108A11.3, 100511639 [LILR], 100517285 [LILR], 100521529 [LILR], 100521696 [LILR], 100522225 [LILR], 100522579 [LILR], 100525227 [LILR], 100622460 [LILR], 100622710 [LILR], 100624191 [LILR], 106508173 [LILR]) + FCGR1A group binds SYK.
- SYK activates BLNK/LCP2 by phosphorylation.
- The complex of TREM2 group (TREM2, SIRPD, SIRPA, 100736623 [SIRPA_B1_G], 100739707 [SIRPA_B1_G], 102161654 [SIRPA_B1_G]) + TYROBP binds SYK.
- Hydrogen peroxide indirectly activates MAPK13 group and MAPK10/MAPK9/MAPK8.
- PPP3CC group (PPP3CC, PPP3CB, PPP3CA, PPP3R2, PPP3R1) activates NFATC2/NFATC1 by dephosphorylation.
- NFATC2/NFATC1 induces expression of CTSK, ACP5, CALCR and ITGB3.
- IFNB1 activates IFNAR1/IFNAR2.
- IFNAR1/IFNAR2 binds JAK1/TYK2.
- JAK1/TYK2 activates STAT1/STAT2 by phosphorylation.
- STAT1/STAT2 binds IRF9.
- IRF9 indirectly inhibits FOS.
- SOCS1/SOCS3 binds JAK1/TYK2.
- CAMK4 activates CREB1 by phosphorylation.
- CREB1 induces expression of CTSK, ACP5, CALCR, ITGB3 and FOS.
- PPARG induces expression of FOS.

[Genes]
- TNFSF11 (100037976): tumor necrosis factor ligand superfamily member 11 [K05473]
- TGFBR2 (100038019): TGF-beta receptor type-2 [K04388; EC 2.7.11.30]
- TNFRSF11B (100049688): LOW QUALITY PROTEIN: tumor necrosis factor receptor superfamily member 11B [K05148]
- IKBKB (100101471): inhibitor of nuclear factor kappa-B kinase subunit beta [K07209; EC 2.7.11.10]
- SYK (100125540): tyrosine-protein kinase SYK [K05855; EC 2.7.10.2]
- AKT1 (100126861): RAC-alpha serine/threonine-protein kinase [K04456; EC 2.7.11.1]
- IFNGR2 (100126864): interferon gamma receptor 2 precursor [K05133]
- IKBKG (100127355): NF-kappa-B essential modulator [K07210]
- AKT2 (100127478): RAC-beta serine/threonine-protein kinase [K04456; EC 2.7.11.1]
- NCF1 (100134857): neutrophil cytosol factor 1 [K08011]
- NFATC2 (100134969): nuclear factor of activated T-cells, cytoplasmic 2 [K04446, K17332]
- CHUK (100135662): inhibitor of nuclear factor kappa-B kinase subunit alpha [K04467; EC 2.7.11.10]
- MAP3K7 (100135663): mitogen-activated protein kinase kinase kinase 7 [K04427; EC 2.7.11.25]
- RELA (100135665): transcription factor p65 [K04735]
- NCF2 (100142665): neutrophil cytosol factor 2 [K08010]
- FOS (100144486): proto-oncogene c-Fos [K04379]
- PIGE-108A11.3 (100144538): leukocyte immunoglobulin-like receptor-like [K06512]
- NCF4 (100152055): neutrophil cytosol factor 4 isoform X3 [K08012]
- IFNGR1 (100152238): interferon gamma receptor 1 precursor [K05132]
- BLNK (100152350): B-cell linker protein [K07371]
- TAB1 (100153785): TGF-beta-activated kinase 1 and MAP3K7-binding protein 1 [K04403]
- NFKB2 (100153829): nuclear factor NF-kappa-B p100 subunit isoform X1 [K04469]
- MAPK1 (100153927): mitogen-activated protein kinase 1 [K04371; EC 2.7.11.24]
- ITPR3 (100155015): inositol 1,4,5-trisphosphate receptor type 3 isoform X1 [K04960]
- MAPK13 (100155841): mitogen-activated protein kinase 13 isoform X1 [K04441; EC 2.7.11.24]
- TAB2 (100156182): TGF-beta-activated kinase 1 and MAP3K7-binding protein 2 isoform X1 [K04404]
- MAPK14 (100156630): mitogen-activated protein kinase 14 isoform X1 [K04441; EC 2.7.11.24]
- PPP3CC (100158082): serine/threonine-protein phosphatase 2B catalytic subunit gamma isoform isoform X4 [K04348; EC 3.1.3.16]
- GRB2 (100192436): growth factor receptor-bound protein 2 [K04364]
- LCK (100233188): tyrosine-protein kinase Lck [K05856; EC 2.7.10.2]
- MAP2K1 (100233191): dual specificity mitogen-activated protein kinase kinase 1 [K04368; EC 2.7.12.2]
- SOCS1 (100307052): suppressor of cytokine signaling 1 [K04694]
- 100511639: leukocyte immunoglobulin-like receptor subfamily B member 3-like isoform 1 precursor [K06512]
- LCP2 (100511843): lymphocyte cytosolic protein 2 isoform X1 [K07361]
- PIK3R3 (100511937): phosphatidylinositol 3-kinase regulatory subunit gamma isoform X1 [K02649]
- CSF1 (100513084): macrophage colony-stimulating factor 1 precursor [K05453]
- FHL2 (100513532): four and a half LIM domains protein 2 [K14380]
- GAB2 (100513609): GRB2-associated-binding protein 2 [K08091]
- AKT3 (100513811): RAC-gamma serine/threonine-protein kinase [K04456; EC 2.7.11.1]
- TRAF2 (100513840): TNF receptor-associated factor 2 [K03173; EC 2.3.2.27]
- CAMK4 (100515364): calcium/calmodulin-dependent protein kinase type IV isoform X3 [K05869; EC 2.7.11.17]
- ATP2A1 (100516962): sarcoplasmic/endoplasmic reticulum calcium ATPase 1 [K05853; EC 7.2.2.10]
- CSF1R (100517086): macrophage colony-stimulating factor 1 receptor isoform X1 [K05090; EC 2.7.10.1]
- ITPR2 (100517279): inositol 1,4,5-trisphosphate receptor type 2 isoform X1 [K04959]
- 100517285: leukocyte immunoglobulin-like receptor subfamily A member 6 isoform X2 [K06512]
- TMEM64 (100517583): transmembrane protein 64 [K26770]
- PIK3CD (100518131): phosphatidylinositol 4,5-bisphosphate 3-kinase catalytic subunit delta isoform isoform X1 [K00922; EC 2.7.1.153]
- PLCG2 (100518663): 1-phosphatidylinositol 4,5-bisphosphate phosphodiesterase gamma-2 isoform X1 [K05859; EC 3.1.4.11]
- SQSTM1 (100518718): sequestosome-1 isoform X1 [K14381]
- OSCAR (100518788): osteoclast-associated immunoglobulin-like receptor [K14377]
- MAP3K14 (100520402): mitogen-activated protein kinase kinase kinase 14 [K04466; EC 2.7.11.25]
- MAP2K7 (100520418): dual specificity mitogen-activated protein kinase kinase 7 isoform X5 [K04431; EC 2.7.12.2]
- 100521529: leukocyte immunoglobulin-like receptor subfamily A member 6 isoform X1 [K06512]
- 100521696: leukocyte immunoglobulin-like receptor subfamily A member 6 [K06512]
- TNFRSF11A (100521706): tumor necrosis factor receptor superfamily member 11A isoform X2 [K05147]
- MAPK10 (100521736): mitogen-activated protein kinase 10 isoform X3 [K04440; EC 2.7.11.24]
- 100522225: neutrophil immunoglobulin-like receptor 1 isoform X1 [K06512]
- 100522579: LOW QUALITY PROTEIN: leukocyte immunoglobulin-like receptor subfamily B member 3 [K06512]
- JUNB (100523358): transcription factor jun-B [K09028]
- FOSL1 (100525205): fos-related antigen 1 [K04502]
- 100525227: leukocyte immunoglobulin-like receptor subfamily A member 6 isoform X1 [K06512]
- IFNAR2 (100533555): interferon alpha/beta receptor 2 [K05131]
- PIK3CA (100621789): phosphatidylinositol 4,5-bisphosphate 3-kinase catalytic subunit alpha isoform [K00922; EC 2.7.1.153]
- 100622460: leukocyte immunoglobulin-like receptor subfamily A member 2 isoform X1 [K06512]
- PIK3CB (100622559): phosphatidylinositol 4,5-bisphosphate 3-kinase catalytic subunit beta isoform isoform X1 [K00922; EC 2.7.1.153]
- RELB (100622609): transcription factor RelB isoform X1 [K09253]
- 100622710: leukocyte immunoglobulin-like receptor subfamily B member 3 isoform X4 [K06512]
- PIK3R1 (100623707): phosphatidylinositol 3-kinase regulatory subunit alpha isoform X2 [K02649]
- FOSL2 (100623777): fos-related antigen 2 [K09030]
- 100624191: leukocyte immunoglobulin-like receptor subfamily A member 6 isoform X1 [K06512]
- CYLD (100624570): ubiquitin carboxyl-terminal hydrolase CYLD [K08601; EC 3.4.19.12]
- PPP3R2 (100625117): calcineurin subunit B type 2 [K06268]
- MAP2K6 (100625946): dual specificity mitogen-activated protein kinase kinase 6 isoform X1 [K04433; EC 2.7.12.2]
- SIRPD (100626120): signal-regulatory protein beta-1-like [K06551]
- IL1R1 (100626904): interleukin-1 receptor type 1 isoform X1 [K04386]
- RAC1 (100627149): ras-related C3 botulinum toxin substrate 1 [K04392]
- BTK (100627308): tyrosine-protein kinase BTK [K07370; EC 2.7.10.2]
- PPP3R1 (100627903): calcineurin subunit B type 1 [K06268]
- CREB1 (100736562): cyclic AMP-responsive element-binding protein 1 isoform X1 [K05870]
- 100736623: signal-regulatory protein beta-1-like isoform X1 [K06551]
- TREM2 (100737974): triggering receptor expressed on myeloid cells 2 precursor [K14378]
- PIK3R2 (100739510): phosphatidylinositol 3-kinase regulatory subunit beta [K02649]
- 100739707: signal-regulatory protein beta-1-like isoform X1 [K06551]
- NOX1 (100739822): NADPH oxidase 1 isoform X1 [K08008]
- 102161654: signal-regulatory protein beta-1 isoform X2 [K06551]
- 106508173: leukocyte immunoglobulin-like receptor subfamily B member 3 isoform X1 [K06512]
- JUND (110259314): LOW QUALITY PROTEIN: transcription factor jun-D [K04449]
- FCGR2A (110260307): low affinity immunoglobulin gamma Fc region receptor II-b-like isoform X1 [K06472]
- MAPK11 (110260605): mitogen-activated protein kinase 11 isoform X1 [K04441; EC 2.7.11.24]
- FOSB (110261009): LOW QUALITY PROTEIN: protein fosB [K09029]
- IL1B2 (396565): interleukin 1, beta [K04519]
- PPP3CB (396603): serine/threonine-protein phosphatase 2B catalytic subunit beta isoform isoform X3 [K04348; EC 3.1.3.16]
- MAPK9 (396609): mitogen-activated protein kinase 9 isoform X4 [K04440; EC 2.7.11.24]
- MAPK8 (396610): mitogen-activated protein kinase 8 isoform X1 [K04440; EC 2.7.11.24]
- TRAF6 (396629): TNF receptor-associated factor 6 [K03175; EC 2.3.2.27]
- STAT1 (396655): signal transducer and activator of transcription 1 [K11220]
- IFNAR1 (396658): interferon alpha/beta receptor 1 precursor [K05130]
- TGFBR1 (396665): TGF-beta receptor type-1 precursor [K04674; EC 2.7.11.30]
- ATP2A3 (396820): sarcoplasmic/endoplasmic reticulum calcium ATPase 3 isoform X1 [K05853; EC 7.2.2.10]
- ATP2A2 (396875): sarcoplasmic/endoplasmic reticulum calcium ATPase 2 [K05853; EC 7.2.2.10]
- JUN (396913): transcription factor AP-1 [K04448]
- STAT2 (396923): signal transducer and activator of transcription 2 [K11221]
- IFNG (396991): interferon gamma precursor [K04687]
- TNFRSF1A (397020): tumor necrosis factor receptor superfamily member 1A precursor [K03158]
- ITGB3 (397063): integrin beta-3 precursor [K06493]
- TGFB1 (397078): transforming growth factor beta-1 precursor [K13375]
- TGFB2 (397084): transforming growth factor beta-2 isoform X1 [K13376]
- TNF (397086): tumor necrosis factor [K03156]
- IL1A (397094): interleukin-1 alpha precursor [K04383]
- IL1B (397122): interleukin-1 beta precursor [K04519]
- JAK1 (397202): tyrosine-protein kinase JAK1 [K11217; EC 2.7.10.2]
- PPP3CA (397241): serine/threonine-protein phosphatase 2B catalytic subunit alpha isoform [K04348; EC 3.1.3.16]
- NFATC1 (397318): nuclear factor of activated T-cells, cytoplasmic 1 [K04446]
- TYK2 (397363): non-receptor tyrosine-protein kinase TYK2 [K11219; EC 2.7.10.2]
- TYROBP (397405): TYRO protein tyrosine kinase-binding protein precursor [K07992]
- ACP5 (397414): tartrate-resistant acid phosphatase type 5 precursor [K14379; EC 3.1.3.2]
- ITPR1 (397454): inositol 1,4,5-trisphosphate receptor type 1 isoform X1 [K04958]
- CYBA (397507): cytochrome b-245 light chain [K08009]
- CTSK (397569): cathepsin K precursor [K01371; EC 3.4.22.38]
- CALCR (397638): calcitonin receptor precursor [K04576]
- PPARG (397671): peroxisome proliferator-activated receptor gamma [K08530]
- FCGR3A (397684): low affinity immunoglobulin gamma Fc region receptor III precursor [K06463]
- TEC (404277): tyrosine-protein kinase Tec isoform X2 [K07364; EC 2.7.10.2]
- NFKBIA (406188): NF-kappa-B inhibitor alpha [K04734]
- MITF (414902): microphthalmia-associated transcription factor [K09455]
- SPI1 (414912): transcription factor PU.1 [K09438]
- MAPK3 (445013): mitogen-activated protein kinase 3 [K04371; EC 2.7.11.24]
- IFNB1 (445459): interferon beta precursor [K05415]
- SOCS3 (493186): suppressor of cytokine signaling 3 [K04696]
- SIRPA (494566): tyrosine-protein phosphatase non-receptor type substrate 1 precursor [K06551]
- MAPK12 (574062): mitogen-activated protein kinase 12 [K04441; EC 2.7.11.24]
- FCGR1A (613130): high affinity immunoglobulin gamma Fc receptor I precursor [K06498]
- FCGR2B (613131): low affinity immunoglobulin gamma Fc region receptor II-b precursor [K12560]
- NFKB1 (751869): nuclear factor NF-kappa-B p105 subunit [K02580]
- IRF9 (780415): interferon regulatory factor 9 [K04693]
- FYN (791125): tyrosine-protein kinase Fyn [K05703; EC 2.7.10.2]

[Compounds on the reference map, across all species]
Hydrogen peroxide; Calcium cation; D-myo-Inositol 1,4,5-trisphosphate

Name of this pathway: Osteoclast differentiation - Sus scrofa (pig)
KEGG pathway ssc04380
Class: Organismal Systems > Development and regeneration

The osteoclasts, multinucleared cells originating from the hematopoietic monocyte-macrophage lineage, are responsible for bone resorption. Osteoclastogenesis is mainly regulated by signaling pathways activated by RANK and immune receptors, whose ligands are expressed on the surface of osteoblasts. Signaling from RANK changes gene expression patterns through transcription factors like NFATc1 and characterizes the active osteoclast.

[Related pathways]
- MAPK signaling pathway; Calcium signaling pathway; NF-kappa B signaling pathway; PI3K-Akt signaling pathway; JAK-STAT signaling pathway

[References]
- Takayanagi H et al. Interplay between interferon and other cytokine systems in bone metabolism. Immunol Rev 208:181-93 (2005) doi:10.1111/j.0105-2896.2005.00337.x
- Takayanagi H. New immune connections in osteoclast formation. Ann N Y Acad Sci 1192:117-23 (2010) doi:10.1111/j.1749-6632.2009.05303.x
- Nakashima T and Takayanagi H. Osteoimmunology: crosstalk between the immune and bone systems. J Clin Immunol 29:555-67 (2009) doi:10.1007/s10875-009-9316-6
- Caetano-Lopes J et al. Osteoimmunology--the hidden immune regulation of bone. Autoimmun Rev 8:250-5 (2009) doi:10.1016/j.autrev.2008.07.038
- Lorenzo J et al. Osteoimmunology: interactions of the bone and immune system. Endocr Rev 29:403-40 (2008) doi:10.1210/er.2007-0038
- David JP. Osteoimmunology: a view from the bone. Adv Immunol 95:149-65 (2007) doi:10.1016/S0065-2776(07)95005-1
- Jimi E and Ghosh S. Role of nuclear factor-kappaB in the immune system and bone. Immunol Rev 208:80-7 (2005) doi:10.1111/j.0105-2896.2005.00329.x
- Boyle WJ et al. Osteoclast differentiation and activation. Nature 423:337-42 (2003) doi:10.1038/nature01658
- Darnay BG et al. TRAFs in RANK signaling. Adv Exp Med Biol 597:152-9 (2007) doi:10.1007/978-0-387-70630-6_12
- Baron R. Arming the osteoclast. Nat Med 10:458-60 (2004) doi:10.1038/nm0504-458
- Takayanagi H. Osteoimmunology: shared mechanisms and crosstalk between the immune and bone systems. Nat Rev Immunol 7:292-304 (2007) doi:10.1038/nri2062
- Krum SA et al. Novel functions for NFkappaB: inhibition of bone formation. Nat Rev Rheumatol 6:607-11 (2010) doi:10.1038/nrrheum.2010.133
- Lee NK et al. A crucial role for reactive oxygen species in RANKL-induced osteoclast differentiation. Blood 106:852-9 (2005) doi:10.1182/blood-2004-09-3662
- Shinohara M et al. Tyrosine kinases Btk and Tec regulate osteoclast differentiation by linking RANK and ITAM signals. Cell 132:794-806 (2008) doi:10.1016/j.cell.2007.12.037
- Takayanagi H et al. Stat1-mediated cytoplasmic attenuation in osteoimmunology. J Cell Biochem 94:232-40 (2005) doi:10.1002/jcb.20316
- Jin W et al. Deubiquitinating enzyme CYLD negatively regulates RANK signaling and osteoclastogenesis in mice. J Clin Invest 118:1858-66 (2008) doi:10.1172/JCI34257
- Bai S et al. FHL2 inhibits the activated osteoclast in a TRAF6-dependent manner. J Clin Invest 115:2742-51 (2005) doi:10.1172/JCI24921
- Takayanagi H et al. Signaling crosstalk between RANKL and interferons in osteoclast differentiation. Arthritis Res 4 Suppl 3:S227-32 (2002) doi:10.1186/ar581
